Organism: Kerstersia gyiorum. Proteins placed by automatic annotation (unreviewed entries).

Sub-pathway: sn-glycerol 3-phosphate from glycerol
Step 1 of 1: glycerol kinase (EC 2.7.1.30). Genes: glpK (AAV32_12915, A0A171KQI6)
  glycerol + ATP = sn-glycerol 3-phosphate + ADP + H(+) [RHEA:21644]

Pathway: glycerol degradation via glycerol kinase pathway (polyol metabolism) in Kerstersia gyiorum.
